Tropane, piperidine and pyridine alkaloid biosynthesis in Mycobacteroides saopaulense
Subsystem of 1578165.6 (emmamglass/ProbioticsAndWomensHealth), a genome-scale metabolic model of Mycobacteroides saopaulense. It holds 4 reactions and 2 genes.
The model file names no subsystems; reactions are grouped by the subsystem or pathway that their identifiers have in BiGG, VMH, KEGG or MetaCyc, so a group may be only a fragment of its pathway.
Identifiers like msao:MYCSP_03730 are KEGG genes, often of other species, which seem to stand in for this genome's matching genes.

- delta1-Piperideine-6-L-carboxylate + H2O + H+ <-> 2-Aminoadipate 6-semialdehyde in the cytosol. (S)-2-Amino-6-Oxohexanoate Hydro-Lyase (Spontaneous) (EC 1.4.1.18), encoded by msao:MYCSP_03730.
- H2O + NAD + L-Lysine <-> Allysine + NADH + NH3 + H+ in the cytosol. L-Lysine:NAD+ 6-oxidoreductase (deaminating) (EC 1.4.1.18), encoded by msao:MYCSP_03730.
- N-Methylputrescine + O2 -> 1-Methylpyrrolinium + NH3 + H2O2 in the cytosol. Primary-Amine Oxidase (EC 1.4.3.21), encoded by msao:MYCSP_19685.
- Cadaverine + H2O + O2 -> 5-Aminopentanal + NH3 + H2O2 in the cytosol. Primary-Amine Oxidase (EC 1.4.3.21), encoded by msao:MYCSP_19685.